Purine and Pyrimidine Biosynthesis in Acidocella facilis ATCC 35904
Subsystem of EMBL GEMs Acidocella facilis ATCC 35904, a genome-scale metabolic model of Acidocella facilis ATCC 35904. It holds 20 reactions and 21 genes.
The model file names no subsystems; reactions are grouped by the subsystem or pathway that their identifiers have in BiGG, VMH, KEGG or MetaCyc, so a group may be only a fragment of its pathway.

1. Adenylosuccinate synthase (ADSS), EC 6.3.4.4
   L-Aspartate + GTP + IMP -> N6-(1,2-Dicarboxyethyl)-AMP + GDP + 2 H+ + Phosphate  (cytosol)
   Genes: WP_008494579.1

2. Adenylsuccinate lyase (ADSL1r), EC 4.3.2.2
   N6-(1,2-Dicarboxyethyl)-AMP <-> AMP + Fumarate  (cytosol)
   Genes: WP_008492956.1

3. Adenylosuccinate lyase (ADSL2r), EC 4.3.2.2
   (S)-2-[5-Amino-1-(5-phospho-D-ribosyl)imidazole-4-carboxamido]succinate <-> 5-Amino-1-(5-Phospho-D-ribosyl)imidazole-4-carboxamide + Fumarate  (cytosol)
   Genes: WP_008492956.1

4. Phosphoribosylaminoimidazolecarboxamide formyltransferase (AICART), EC 2.1.2.3
   10-Formyltetrahydrofolate + 5-Amino-1-(5-Phospho-D-ribosyl)imidazole-4-carboxamide <-> 5-Formamido-1-(5-phospho-D-ribosyl)imidazole-4-carboxamide + 5,6,7,8-Tetrahydrofolate  (cytosol)
   Genes: WP_026439411.1

5. IMP cyclohydrolase (IMPC), EC 3.5.4.10
   H2O + IMP <-> 5-Formamido-1-(5-phospho-D-ribosyl)imidazole-4-carboxamide  (cytosol)
   Genes: WP_026439411.1

6. Phosphoribosylglycinamide formyltransferase (GARFT), EC 2.1.2.2
   10-Formyltetrahydrofolate + N1-(5-Phospho-D-ribosyl)glycinamide <-> N2-Formyl-N1-(5-phospho-D-ribosyl)glycinamide + H+ + 5,6,7,8-Tetrahydrofolate  (cytosol)
   Genes: WP_026439656.1

7. Phosphoribosylformylglycinamidine synthase (PRFGS), EC 6.3.5.3
   ATP + N2-Formyl-N1-(5-phospho-D-ribosyl)glycinamide + L-Glutamine + H2O -> ADP + 2-(Formamido)-N1-(5-phospho-D-ribosyl)acetamidine + L-Glutamate + H+ + Phosphate  (cytosol)
   Genes: WP_026439482.1

8. Phosphoribosylaminoimidazole synthase (PRAIS), EC 6.3.3.1
   ATP + 2-(Formamido)-N1-(5-phospho-D-ribosyl)acetamidine -> ADP + 5-amino-1-(5-phospho-D-ribosyl)imidazole + 2 H+ + Phosphate  (cytosol)
   Genes: WP_035179643.1

9. Aspartate carbamoyltransferase (ASPCT), EC 2.1.3.2
   L-Aspartate + Carbamoyl phosphate -> N-Carbamoyl-L-aspartate + H+ + Phosphate  (cytosol)
   Genes: WP_026438719.1

10. Dihydroorotase (DHORTS), EC 3.5.2.3
   (S)-Dihydroorotate + H2O <-> N-Carbamoyl-L-aspartate + H+  (cytosol)
   Genes: WP_026438720.1 or WP_026439054.1

11. CTP synthase (glutamine) (CTPS2), EC 6.3.4.2
   ATP + L-Glutamine + H2O + UTP -> ADP + CTP + L-Glutamate + 2 H+ + Phosphate  (cytosol)
   Genes: WP_026439639.1

12. Dihydroorotic acid (menaquinone-8) (DHORD5)
   (S)-Dihydroorotate + Menaquinone 8 -> Menaquinol 8 + Orotate  (cytosol)

13. Orotate phosphoribosyltransferase (ORPT), EC 2.4.2.10
   Orotidine 5'-phosphate + Diphosphate <-> Orotate + 5-Phospho-alpha-D-ribose 1-diphosphate  (cytosol)
   Genes: WP_026438742.1

14. Glutamine phosphoribosyldiphosphate amidotransferase (GLUPRT), EC 2.4.2.14
   L-Glutamine + H2O + 5-Phospho-alpha-D-ribose 1-diphosphate -> L-Glutamate + Diphosphate + 5-Phospho-beta-D-ribosylamine  (cytosol)
   Genes: WP_026438677.1 or WP_051622198.1

15. Phosphoribosylglycinamide synthase (PRAGSr), EC 6.3.4.13
   ATP + Glycine + 5-Phospho-beta-D-ribosylamine <-> ADP + N1-(5-Phospho-D-ribosyl)glycinamide + H+ + Phosphate  (cytosol)
   Genes: WP_026438808.1

16. IMP dehydrogenase (IMPD), EC 1.1.1.205
   H2O + IMP + NAD+ -> H+ + NADH + Xanthosine 5'-phosphate  (cytosol)
   Genes: WP_008492376.1 or WP_008494785.1 or WP_026440626.1

17. GMP synthase (GMPS), EC 6.3.5.2
   ATP + Ammonium + Xanthosine 5'-phosphate -> AMP + GMP + 2 H+ + Diphosphate  (cytosol)
   Genes: WP_081822119.1

18. GMP synthase (GMPS2), EC 6.3.5.2
   ATP + L-Glutamine + H2O + Xanthosine 5'-phosphate -> AMP + L-Glutamate + GMP + 2 H+ + Diphosphate  (cytosol)
   Genes: WP_026438594.1 or WP_081822119.1

19. Orotidine-5'-phosphate decarboxylase (OMPDC), EC 4.1.1.23
   H+ + Orotidine 5'-phosphate -> CO2 + UMP  (cytosol)
   Genes: WP_026439490.1

20. Phosphoribosylaminoimidazolesuccinocarboxamide synthase (PRASCSi), EC 6.3.2.6
   5-amino-1-(5-phospho-D-ribosyl)imidazole-4-carboxylate + L-Aspartate + ATP -> (S)-2-[5-Amino-1-(5-phospho-D-ribosyl)imidazole-4-carboxamido]succinate + ADP + H+ + Phosphate  (cytosol)
   Genes: WP_008493479.1